Organism: Phalacrocorax carbo. Proteins placed by automatic annotation (unreviewed entries).

Member. Genes: N336_12631 (A0A093TBR3)
  (9Z,12Z)-octadecadienoate + AH2 + O2 = (13S)-hydroxy-(9Z,11E)-octadecadienoate + A + H2O [RHEA:75451]
  (9Z,12Z)-octadecadienoate + AH2 + O2 = (13R)-hydroxy-(9Z,11E)-octadecadienoate + A + H2O [RHEA:75455]
  (9Z,12Z)-octadecadienoate + AH2 + O2 = (9R)-hydroxy-(10E,12Z)-octadecadienoate + A + H2O [RHEA:75447]
  (9Z,12Z)-octadecadienoate + AH2 + O2 = (9S)-hydroxy-(10E,12Z)-octadecadienoate + A + H2O [RHEA:75459]
Other members. Genes: N336_07970 (A0A093R5D5)

Pathway: prostaglandin biosynthesis (lipid metabolism) in Phalacrocorax carbo.
